Phosphatidylethanolamine biosynthesis in Rhynochetos jubatus

Class: Phospholipid metabolism. Proteins placed by automatic annotation (unreviewed entries).

Other members. Genes: Pisd (RHYJUB_R10068, A0A7K6RUH3), Pcyt2 (RHYJUB_R09693, A0A7K6S1W5)
